Ubiquinone and other terpenoid-quinone biosynthesis - Phaeobacter bryozoorum
KEGG pathway pbrz00130
Organism: Phaeobacter bryozoorum (Prokaryotes > Bacteria > Alphaproteobacteria > Phaeobacter)
Projected from a reference pathway through KEGG orthologs, so not all of it need apply to this organism.
Only part of this genome's gene assignments is listed here.
Class: Metabolism > Metabolism of cofactors and vitamins

Reactions
- 2-Polyprenyl-6-hydroxyphenol => 2-Polyprenyl-6-methoxyphenol. 2-Polyprenyl-6-hydroxyphenol + S-Adenosyl-L-methionine <=> 2-Polyprenyl-6-methoxyphenol + S-Adenosyl-L-homocysteine (R08769, EC 2.1.1.222). Catalysed by 2-polyprenyl-6-hydroxyphenyl methylase / 3-demethylubiquinone-9 3-methyltransferase: ubiG (ACEQPH_01755).
- 3-Demethylubiquinol => Ubiquinol. S-Adenosyl-L-methionine + 3-Demethylubiquinol <=> S-Adenosyl-L-homocysteine + Ubiquinol (R12657, EC 2.1.1.64). Catalysed by 2-polyprenyl-6-hydroxyphenyl methylase / 3-demethylubiquinone-9 3-methyltransferase: ubiG.
